Polyketide sugar unit biosynthesis - Gordonia pseudamarae
KEGG pathway gpd00523
Organism: Gordonia pseudamarae (Prokaryotes > Bacteria > Actinomycetota > Gordonia)
Projected from a reference pathway through KEGG orthologs, so not all of it need apply to this organism.
Class: Metabolism > Metabolism of terpenoids and polyketides

[dTDP-L-Rha biosynthesis, Glc-1P => dTDP-L-Rha (module M00793, complete in this genome)]
1) D-Glucose 1-phosphate => dTDP-glucose. dTTP + D-Glucose 1-phosphate <=> Diphosphate + dTDP-glucose (R02328, EC 2.7.7.24). Catalysed by glucose-1-phosphate thymidylyltransferase: rfbA (GII33_02130).
2) dTDP-glucose => dTDP-4-oxo-6-deoxy-D-glucose. dTDP-glucose <=> dTDP-4-oxo-6-deoxy-D-glucose + H2O (R06513, EC 4.2.1.46). Catalysed by dTDP-glucose 4,6-dehydratase: rfbB (GII33_02125).
3) dTDP-4-oxo-6-deoxy-D-glucose <=> dTDP-4-dehydro-beta-L-rhamnose (R06514, EC 5.1.3.13). Catalysed by dTDP-4-dehydrorhamnose 3,5-epimerase: GII33_02135.
4) dTDP-4-dehydro-beta-L-rhamnose => dTDP-L-rhamnose. dTDP-L-rhamnose + NADP+ <=> dTDP-4-dehydro-beta-L-rhamnose + NADPH + H+ (R02777, EC 1.1.1.133). Catalysed by dTDP-4-dehydrorhamnose reductase: rfbD (GII33_07670).

[Modules complete in this genome]
  dTDP-L-Rha biosynthesis, Glc-1P => dTDP-L-Rha (M00793)
